Ubiquinone biosynthesis in Passerina amoena

Class: Cofactor biosynthesis. Proteins placed by automatic annotation (unreviewed entries).

Other members. Genes: Coq8a (PASAMO_R06504, A0A852DFD8)
